Organism: Jiangella mangrovi. Proteins placed by automatic annotation (unreviewed entries).

Sub-pathway: S-adenosyl-L-methionine from L-methionine
Step 1 of 1: methionine adenosyltransferase (EC 2.5.1.6). Genes: metK (HD601_004044, A0A7W9GSY4)
  L-methionine + ATP + H2O = S-adenosyl-L-methionine + phosphate + diphosphate [RHEA:21080]

Pathway: S-adenosyl-L-methionine biosynthesis (amino-acid biosynthesis) in Jiangella mangrovi.
